Formaldehyde degradation in Pseudomethylobacillus aquaticus

Class: One-carbon metabolism. Proteins placed by automatic annotation (unreviewed entries).

Sub-pathway: formate from formaldehyde (H(4)MPT route)
Step 3 of 5: methenyltetrahydromethanopterin cyclohydrolase (EC 3.5.4.27). Genes: mch (ED236_10910, A0A3N0UY17)
  5,10-methenyl-5,6,7,8-tetrahydromethanopterin + H2O = N(5)-formyl-5,6,7,8-tetrahydromethanopterin + H(+) [RHEA:19053]
Step 4 of 5: formylmethanofuran--tetrahydromethanopterin N-formyltransferase (EC 2.3.1.101). Genes: fhcD (ED236_10945, A0A3N0UXT9)
  N-formylmethanofuran + 5,6,7,8-tetrahydromethanopterin + H(+) = N(5)-formyl-5,6,7,8-tetrahydromethanopterin + methanofuran [RHEA:18061]
